Tryptophan metabolism in Staphylothermus hellenicus DSM 12710
Subsystem of KBase model GCF_000092465.1, a genome-scale metabolic model of Staphylothermus hellenicus DSM 12710. It holds 3 reactions.
The model file names no subsystems; reactions are grouped by the subsystem or pathway that their identifiers have in BiGG, VMH, KEGG or MetaCyc, so a group may be only a fragment of its pathway.

- L-Alanine + H+ + Anthranilate → H2O + L-Kynurenine in the cytosol. L-Kynurenine hydrolase (EC 3.7.1.3), no gene assigned.
- Formate + H+ + L-Kynurenine → H2O + N-Formylkynurenine in the cytosol. N-Formyl-L-kynurenine amidohydrolase (EC 3.5.1.9), no gene assigned.
- N-Formylkynurenine → O2 + L-Tryptophan in the cytosol. L-tryptophan:oxygen 2,3-oxidoreductase (decyclizing) (EC 1.13.11.11, 1.13.11.52), no gene assigned.